Lipid A biosynthesis in Veillonella parvula DSM 2008

Genome GCF_000024945.1 (Negativicutes); 9 of 9 orthologous groups present.

- LpxA, Acyl-[acyl carrier protein]--UDP-N-acetylglucosamine O-acyltransferase (COG1043; EC 2.3.1.129): VPAR_RS02710 (WP_004695481.1, 270 aa)
- LpxC, UDP-3-O-acyl-N-acetylglucosamine deacetylase (COG0774; EC 3.5.1.108): VPAR_RS02700 (WP_012864067.1, 279 aa)
- LpxD, UDP-3-O-[3-hydroxymyristoyl] glucosamine N-acyltransferase (COG1044; EC 2.3.1.191): VPAR_RS02690 (WP_012864065.1, 343 aa)
- LpxB, Lipid A disaccharide synthetase (COG0763; EC 2.4.1.182): VPAR_RS02720 (WP_012864070.1, 380 aa)
- LpxK, Tetraacyldisaccharide-1-P 4'-kinase (Lipid A 4'-kinase) (COG1663; EC 2.7.1.130): VPAR_RS02735 (WP_004695492.1, 370 aa)
- KdsA, 3-deoxy-D-manno-octulosonic acid (KDO) 8-phosphate synthase (COG2877; EC 2.5.1.55): VPAR_RS02745 (WP_012864073.1, 272 aa)
- KdsB, CMP-2-keto-3-deoxyoctulosonic acid synthetase (COG1212; EC 2.7.7.38): VPAR_RS02740 (WP_004698512.1, 243 aa)
- KdtA, 3-deoxy-D-manno-octulosonic-acid transferase (COG1519; EC 2.4.99.12;EC 2.4.99.13): VPAR_RS02730 (WP_012864072.1, 434 aa)
- LpxP, Palmitoleoyl-ACP: Kdo2-lipid-IV acyltransferase (COG1560; EC 2.3.1.242): VPAR_RS02695 (WP_012864066.1, 300 aa), VPAR_RS02760 (WP_004698446.1, 310 aa)
